D-Amino acid metabolism - Sinorhizobium americanum
KEGG pathway same00470
Organism: Sinorhizobium americanum (Prokaryotes > Bacteria > Alphaproteobacteria > Sinorhizobium)
Projected from a reference pathway through KEGG orthologs, so not all of it need apply to this organism.
Class: Metabolism > Metabolism of other amino acids

[Hydroxyproline degradation, trans-4-hydroxy-L-proline => 2-oxoglutarate (module M00948, partly present)]
(1) Hydroxyproline <=> cis-4-Hydroxy-D-proline (R03296, EC 5.1.1.8). Catalysed by 4-hydroxyproline epimerase: SAMCFNEI73_Ch3106.
(2) cis-4-Hydroxy-D-proline => 1-Pyrroline-4-hydroxy-2-carboxylate. Reaction R11428. No gene is listed for this step.
(3) 1-Pyrroline-4-hydroxy-2-carboxylate => 2,5-Dioxopentanoate. 1-Pyrroline-4-hydroxy-2-carboxylate + H2O <=> 2,5-Dioxopentanoate + Ammonia (R02280, EC 3.5.4.22). Catalysed by 1-pyrroline-4-hydroxy-2-carboxylate deaminase: dapA (SAMCFNEI73_Ch1603).
(4) 2,5-Dioxopentanoate => 2-Oxoglutarate. Reaction R00264. No gene is listed for this step.

[Further reactions]
* D-Ornithine <=> 5-Amino-2-oxopentanoic acid. D-Ornithine + 2-Oxo acid <=> 5-Amino-2-oxopentanoic acid + D-Amino acid (R02459, EC 2.6.1.21). Catalysed by D-alanine transaminase: dat (SAMCFNEI73_Ch1592).
* D-Arginine <=> 5-Guanidino-2-oxopentanoate. D-Arginine + 2-Oxo acid <=> 5-Guanidino-2-oxopentanoate + D-Amino acid (R02924, EC 2.6.1.21). Catalysed by D-alanine transaminase: dat.
* L-Alanine <=> D-Alanine (R00401, EC 5.1.1.1). Catalysed by alanine racemase: alr (SAMCFNEI73_Ch1192), alr (SAMCFNEI73_pC1035).
* D-Alanine <=> Pyruvate. D-Alanine + 2-Oxoglutarate <=> Pyruvate + D-Glutamate (R01148, EC 2.6.1.21). Catalysed by D-alanine transaminase: dat.
* D-Alanine => D-Alanyl-D-alanine. ATP + 2 D-Alanine <=> ADP + Orthophosphate + D-Alanyl-D-alanine (R01150, EC 6.3.2.4). Catalysed by D-alanine-D-alanine ligase: ddl (SAMCFNEI73_Ch2459).
* D-Alanine <=> Pyruvate. D-Amino acid + Pyruvate <=> 2-Oxo acid + D-Alanine (R01344, EC 2.6.1.21). Catalysed by D-alanine transaminase: dat.
* L-Aspartate <=> D-Aspartate (R00491, EC 5.1.1.13). Catalysed by aspartate racemase: SAMCFNEI73_Ch2362.
* D-Glutamine => D-Glutamate. D-Glutamine + H2O <=> D-Glutamate + Ammonia (R01579, EC 3.5.1.2). Catalysed by glutaminase: glsA (SAMCFNEI73_Ch2014); phosphoribosylformylglycinamidine synthase subunit PurQ / glutaminase: purQ (SAMCFNEI73_Ch2001).
* D-Glutamate => 5-Oxo-D-proline. D-Glutamate <=> 5-Oxo-D-proline + H2O (R01583, EC 4.2.1.48). Catalysed by D-glutamate cyclase: SAMCFNEI73_pC1585.
* D-Glutamate => UDP-N-acetylmuramoyl-L-alanyl-D-glutamate. ATP + UDP-N-acetylmuramoyl-L-alanine + D-Glutamate <=> ADP + Orthophosphate + UDP-N-acetylmuramoyl-L-alanyl-D-glutamate (R02783, EC 6.3.2.9). Catalysed by UDP-N-acetylmuramoylalanine--D-glutamate ligase: murD (SAMCFNEI73_Ch2464).
* N-Acetyl-D-glutamate <=> N-Acetyl-L-glutamate (R13097, EC 5.1.1.25). Catalysed by L-Ala-D/L-Glu epimerase / N-acetyl-D-glutamate racemase: SAMCFNEI73_Ch2064.
* L-Glutamate <=> D-Glutamate (R00260, EC 5.1.1.3). Catalysed by glutamate racemase: murI (SAMCFNEI73_Ch2019).
* D-Phenylalanine => Phenylpyruvate. D-Phenylalanine + H2O + Quinone <=> Phenylpyruvate + Ammonia + Hydroquinone (R01374, EC 1.4.5.1). Catalysed by D-amino-acid dehydrogenase: dadA (SAMCFNEI73_pB0203), dadA (SAMCFNEI73_pB0369), dadA (SAMCFNEI73_pC1036).
* D-Phenylalanine <=> Phenylpyruvate. D-Phenylalanine + 2-Oxoglutarate <=> Phenylpyruvate + D-Glutamate (R01582, EC 2.6.1.21). Catalysed by D-alanine transaminase: dat.
* D-Cysteine => Pyruvate. D-Cysteine + H2O <=> Hydrogen sulfide + Ammonia + Pyruvate (R01874, EC 4.4.1.15). Catalysed by D-cysteine desulfhydrase: SAMCFNEI73_pB0451.
* L-Proline <=> D-Proline (R01255, EC 5.1.1.4). Catalysed by proline racemase: SAMCFNEI73_Ch0740, SAMCFNEI73_pC1954.
* LL-2,6-Diaminoheptanedioate <=> meso-2,6-Diaminoheptanedioate (R02735, EC 5.1.1.7). Catalysed by diaminopimelate epimerase: dapF (SAMCFNEI73_Ch3620).
* meso-2,6-Diaminoheptanedioate => L-Lysine. meso-2,6-Diaminoheptanedioate <=> L-Lysine + CO2 (R00451, EC 4.1.1.20). Catalysed by diaminopimelate decarboxylase: lysA (SAMCFNEI73_Ch3020), SAMCFNEI73_pC0253.
* D-Lysine => 6-Amino-2-oxohexanoate. D-Lysine + 2-Oxo acid <=> 6-Amino-2-oxohexanoate + D-Amino acid (R02851, EC 2.6.1.21). Catalysed by D-alanine transaminase: dat.

[Compounds on the reference map, across all species]
Pyruvate; L-Glutamate; 2-Oxoglutarate; Oxaloacetate; Glycine; L-Alanine; L-Lysine; L-Aspartate; L-Arginine; L-Glutamine; L-Serine; L-Methionine; L-Ornithine; L-Phenylalanine; Acetaldehyde; L-Cysteine; D-Alanine; Putrescine; L-Histidine; L-Proline; Phenylpyruvate; L-Threonine; D-Glutamate; D-Aspartate; 5-Aminopentanoate; 2,5-Dioxopentanoate; D-Ornithine; N-Acetyl-L-glutamate; LL-2,6-Diaminoheptanedioate; meso-2,6-Diaminoheptanedioate; UDP-N-acetylmuramoyl-L-alanyl-D-glutamate; D-Lysine; D-Serine; D-Proline; D-Arginine; D-Cysteine; D-Glutamine; D-Threonine; D-Methionine; D-Alanyl-D-alanine; 5-Amino-2-oxopentanoic acid; Hydroxyproline; 4-Methylthio-2-oxobutanoic acid; Bacitracin; Cadaverine; D-Lombricine; 5-Oxo-D-proline; D-Phenylalanine; N-Phospho-D-lombricine; 6-Amino-2-oxohexanoate; 2-Amino-4-oxopentanoic acid; cis-4-Hydroxy-D-proline; 1-Pyrroline-2-carboxylate; 5-Guanidino-2-oxopentanoate; 5-D-Glutamyl-D-glutamyl-peptide; (2R,4S)-2,4-Diaminopentanoate; O-D-Alanyl-poly(ribitol phosphate); 1-Pyrroline-4-hydroxy-2-carboxylate; D-Alanyl-alanyl-poly(glycerolphosphate); (2R,5S)-2,5-Diaminohexanoate; N-Acetyl-D-phenylalanine; 2-Amino-5-oxohexanoate; Linatine; 2-Oxo-4-hydroxy-5-aminovalerate; Pyrrole-2-carboxylate; D-Histidine; Staphylopine; (2S)-2-Amino-4-{[(1R)-1-carboxy-2-(1H-imidazol-4-yl)ethyl]amino}butanoate; N-Acetyl-D-glutamate

[Related pathways]
* Glycolysis / Gluconeogenesis; Citrate cycle (TCA cycle); Alanine, aspartate and glutamate metabolism; Glycine, serine and threonine metabolism; Cysteine and methionine metabolism; Lysine biosynthesis; Lysine degradation; Arginine and proline metabolism; Histidine metabolism; Phenylalanine metabolism; Peptidoglycan biosynthesis; Pyruvate metabolism
